699240.12 (emmamglass/PATHGENN): Pyrimidine metabolism
Organism: Candidatus Lachnocurva vaginae
44 reactions and 35 genes.
The model file names no subsystems; reactions are grouped by the subsystem or pathway that their identifiers have in BiGG, VMH, KEGG or MetaCyc, so a group may be only a fragment of its pathway.
Gene identifiers with a prefix, such as bpb:bpr_I2014, appear to be sequence matches in KEGG and can belong to other species.

1. 5'-Nucleotidase (Dcmp), EC 3.1.3.-, 3.1.3.5
   dCMP + H2O => Deoxycytidine + Phosphate  (cytosol)
   Genes: bpb:bpr_I2014 or gpa:GPA_27650

2. Deoxycytidine aminohydrolase, EC 3.5.4.14, 3.5.4.5
   H2O + H+ + Deoxycytidine <=> NH3 + Deoxyuridine  (cytosol)
   Genes: sagp:V193_04415 or capr:EQM14_12455

3. deoxyuridine:orthophosphate 2-deoxy-D-ribosyltransferase, EC 2.4.2.1, 2.4.2.23, 2.4.2.3
   Phosphate + Deoxyuridine <=> Uracil + deoxyribose-1-phosphate  (cytosol)
   Genes: psyt:DSAG12_03462 or lua:D4A81_07655 or euu:ADJ67_02870

4. Uridine:Phosphate Alpha-D-Ribosyltransferase, EC 2.4.2.2, 2.4.2.3
   Uridine + Phosphate <=> Uracil + Ribose 1-phosphate  (cytosol)
   Genes: psyt:DSAG12_03462 or lua:D4A81_07655

5. UMP diphosphorylase, EC 2.4.2.9
   Uracil + PRPP => PPi + H+ + UMP  (cytosol)
   Genes: csh:Closa_1878

6. Ump Kinase, EC 2.7.4.14, 2.7.4.22, 2.7.4.4
   UMP + ATP + H+ <=> UDP + ADP  (cytosol)
   Genes: emt:CPZ25_005995 or mdv:C5Q96_01475 or eel:EUBELI_01147 or bprl:CL2_00340 or cso:CLS_24320

7. ITP:uridine 5'-phosphotransferase, EC 2.7.1.48
   ITP + Uridine <=> IDP + H+ + UMP  (cytosol)
   Genes: rim:ROI_28250 or csh:Closa_1962

8. ITP:cytidine 5'-phosphotransferase, EC 2.7.1.48
   ITP + Cytidine <=> CMP + H+ + IDP  (cytosol)
   Genes: rim:ROI_28250 or csh:Closa_1962

9. dUTP:uridine 5'-phosphotransferase, EC 2.7.1.48
   dUTP + Uridine <=> H+ + UMP + dUDP  (cytosol)
   Genes: rim:ROI_28250 or csh:Closa_1962

10. dGTP:uridine 5'-phosphotransferase, EC 2.7.1.48
   dGTP + Uridine <=> H+ + UMP + dGDP  (cytosol)
   Genes: rim:ROI_28250 or csh:Closa_1962

11. GTP:uridine 5'-phosphotransferase, EC 2.7.1.48
   GTP + Uridine <=> GDP + H+ + UMP  (cytosol)
   Genes: rim:ROI_28250 or csh:Closa_1962

12. UTP:uridine 5'-phosphotransferase, EC 2.7.1.48
   UTP + Uridine <=> UDP + H+ + UMP  (cytosol)
   Genes: rim:ROI_28250 or csh:Closa_1962

13. dCTP:uridine 5'-phosphotransferase, EC 2.7.1.48
   Uridine + dCTP <=> H+ + UMP + dCDP  (cytosol)
   Genes: rim:ROI_28250 or csh:Closa_1962

14. dTTP:uridine 5'-phosphotransferase, EC 2.7.1.48
   Uridine + TTP <=> H+ + UMP + dTDP  (cytosol)
   Genes: rim:ROI_28250 or csh:Closa_1962

15. ATP:uridine 5'-phosphotransferase, EC 2.7.1.48
   ATP + Uridine <=> ADP + H+ + UMP  (cytosol)
   Genes: rim:ROI_28250 or csh:Closa_1962

16. dATP:uridine 5'-phosphotransferase, EC 2.7.1.48
   dATP + Uridine <=> H+ + UMP + dADP  (cytosol)
   Genes: rim:ROI_28250 or csh:Closa_1962

17. Rxnqt-4150, EC 3.1.3.5
   H2O + UMP => Phosphate + Uridine  (cytosol)
   Genes: gpa:GPA_27650

18. Cytidine Deaminase, EC 3.5.4.5
   H2O + H+ + Cytidine <=> NH3 + Uridine  (cytosol)
   Genes: sagp:V193_04415 or capr:EQM14_12455

19. dATP:cytidine 5'-phosphotransferase, EC 2.7.1.48
   dATP + Cytidine <=> CMP + H+ + dADP  (cytosol)
   Genes: rim:ROI_28250 or csh:Closa_1962

20. dTTP:cytidine 5'-phosphotransferase, EC 2.7.1.48
   TTP + Cytidine <=> dTDP + CMP + H+  (cytosol)
   Genes: rim:ROI_28250 or csh:Closa_1962

21. Cytidylate Kinase, EC 2.7.4.14, 2.7.4.25
   ATP + H+ + dCMP <=> dCDP + ADP  (cytosol)
   Genes: emt:CPZ25_005995 or mdv:C5Q96_01475 or eel:EUBELI_01147 or bprl:CL2_00340

22. 2'-Deoxycytidine diphosphate:oxidized-thioredoxin 2'-oxidoreductase, EC 1.17.4.1
   CDP + trdrd <=> H2O + dCDP + trdox  (cytosol)
   Genes: acg:AWM71_02290 or amt:Amet_4520 or acg:AWM71_02300 or jpo:G7058_09485

23. dCTP:cytidine 5'-phosphotransferase, EC 2.7.1.48
   dCTP + Cytidine <=> CMP + H+ + dCDP  (cytosol)
   Genes: rim:ROI_28250 or csh:Closa_1962

24. Thioredoxin Reductase (Nadph), EC 1.6.4.5, 1.8.1.9
   trdox + NADPH + H+ <=> trdrd + NADP  (cytosol)
   Genes: pbq:C3V37_03510 or tsm:ASU32_13775 or byl:A4V09_21220 or apv:Apar_0907 or elm:ELI_0642

25. 2'-Deoxyuridine 5'-diphosphate:oxidized-thioredoxin, EC 1.17.4.1
   UDP + trdrd <=> dUDP + H2O + trdox  (cytosol)
   Genes: acg:AWM71_02290 or amt:Amet_4520 or acg:AWM71_02300 or jpo:G7058_09485

26. dUTP:cytidine 5'-phosphotransferase, EC 2.7.1.48
   dUTP + Cytidine <=> CMP + H+ + dUDP  (cytosol)
   Genes: rim:ROI_28250 or csh:Closa_1962

27. dGTP:cytidine 5'-phosphotransferase, EC 2.7.1.48
   dGTP + Cytidine <=> CMP + H+ + dGDP  (cytosol)
   Genes: rim:ROI_28250 or csh:Closa_1962

28. ATP:deoxyuridine 5'-phosphotransferase, EC 2.7.1.21
   ATP + Deoxyuridine <=> ADP + H+ + dUMP  (cytosol)
   Genes: bfi:CIY_26470

29. 5'-Nucleotidase (Dump), EC 3.1.3.5
   dUMP + H2O => Deoxyuridine + Phosphate  (cytosol)
   Genes: bpb:bpr_I2014 or gpa:GPA_27650

30. Dcmp Aminohydrolase, EC 3.5.4.12
   H2O + H+ + dCMP <=> NH3 + dUMP  (cytosol)
   Genes: bfi:CIY_29620

31. CARBPSYN-RXN, EC 6.3.5.5
   L-Glutamine + H2CO3 + H2O + 2 ATP => 2 ADP + Phosphate + L-Glutamate + 2 H+ + Carbamoylphosphate  (cytosol)
   Genes: haxi:HAALTHF_04080n or bpb:bpr_I2540

32. Cytidylate Kinase, EC 2.7.4.14, 2.7.4.25
   CMP + ATP + H+ <=> CDP + ADP  (cytosol)
   Genes: emt:CPZ25_005995 or mdv:C5Q96_01475 or eel:EUBELI_01147 or bprl:CL2_00340

33. CTP synthase, EC 6.3.4.2
   UTP + H2O + ATP + L-Glutamine => CTP + ADP + Phosphate + L-Glutamate + 2 H+  (cytosol)
   Genes: cls:CXIVA_03720

34. Utp:Ammonia Ligase (Adp-Forming), EC 6.3.4.2
   ATP + NH3 + UTP => ADP + Phosphate + CTP + 2 H+  (cytosol)
   Genes: cls:CXIVA_03720

35. Cytidine-5'-Monophosphate Phosphohydrolase, EC 3.1.3.5, 3.1.3.91
   H2O + CMP => Phosphate + Cytidine  (cytosol)
   Genes: gpa:GPA_27650

36. UTP:cytidine 5'-phosphotransferase, EC 2.7.1.48
   UTP + Cytidine <=> UDP + CMP + H+  (cytosol)
   Genes: rim:ROI_28250 or csh:Closa_1962

37. ATP:cytidine 5'-phosphotransferase, EC 2.7.1.-, 2.7.1.213, 2.7.1.48
   ATP + Cytidine <=> ADP + CMP + H+  (cytosol)
   Genes: rim:ROI_28250 or csh:Closa_1962

38. GTP:cytidine 5'-phosphotransferase, EC 2.7.1.-, 2.7.1.48
   GTP + Cytidine <=> GDP + CMP + H+  (cytosol)
   Genes: rim:ROI_28250 or csh:Closa_1962

39. 3-Hydroxypropionate:Nadp+ Oxidoreductase, EC 1.1.1.-, 1.1.1.298
   Hydracrylic acid + NADP <=> 3-Oxopropanoate + NADPH + H+  (cytosol)
   Genes: cspf:CSF_1215

40. ATP:pseudouridine 5'-phosphotransferase, EC 2.7.1.83
   Pseudouridine + ATP <=> Pseudouridine 5'-phosphate + ADP + H+  (cytosol)
   Genes: ebm:SG0102_05710

41. Dutp Pyrophosphatase, EC 3.6.1.19, 3.6.1.23
   H2O + dUTP => PPi + 2 H+ + dUMP  (cytosol)
   Genes: ntr:B0W44_04475 or rix:RO1_23470 or lua:D4A81_12710

42. (S)-Dihydroorotate:Nad+ Oxidoreductase, EC 1.3.1.14, 1.3.3.2
   S-Dihydroorotate + NAD <=> Orotate + NADH + H+  (cytosol)
   Genes: abi:Aboo_0832

43. 5'-nucleotidase (dTMP), EC 3.1.3.35, 3.1.3.5
   dTMP + H2O => Thymidine + Phosphate  (cytosol)
   Genes: bpb:bpr_I2014 or gpa:GPA_27650

44. ATP:thymidine 5'-phosphotransferase, EC 2.7.1.21
   Thymidine + ATP <=> dTMP + ADP + H+  (cytosol)
   Genes: bfi:CIY_26470

Genes: bpb:bpr_I2014, gpa:GPA_27650, psyt:DSAG12_03462, lua:D4A81_07655, euu:ADJ67_02870, haxi:HAALTHF_04080n, bpb:bpr_I2540, emt:CPZ25_005995, mdv:C5Q96_01475, eel:EUBELI_01147, bprl:CL2_00340, cso:CLS_24320, pbq:C3V37_03510, tsm:ASU32_13775, byl:A4V09_21220, apv:Apar_0907, elm:ELI_0642, acg:AWM71_02290, amt:Amet_4520, acg:AWM71_02300, jpo:G7058_09485, cls:CXIVA_03720, rim:ROI_28250, csh:Closa_1962, sagp:V193_04415, capr:EQM14_12455, bfi:CIY_29620, cspf:CSF_1215, ebm:SG0102_05710, ntr:B0W44_04475, rix:RO1_23470, lua:D4A81_12710, abi:Aboo_0832, csh:Closa_1878, bfi:CIY_26470